S-adenosyl-L-methionine biosynthesis in Sporocytophaga myxococcoides

Class: Amino-acid biosynthesis. Proteins placed by automatic annotation (unreviewed entries).

Sub-pathway: S-adenosyl-L-methionine from L-methionine
Step 1 of 1: methionine adenosyltransferase (EC 2.5.1.6). Genes: metK (MYP_4844, A0A098LM88)
  L-methionine + ATP + H2O = S-adenosyl-L-methionine + phosphate + diphosphate [RHEA:21080]
